AMP biosynthesis via de novo pathway in Pseudobutyrivibrio ruminis

Class: Purine metabolism. Proteins placed by automatic annotation (unreviewed entries).

Sub-pathway: AMP from IMP
Step 1 of 2: adenylosuccinate synthase (EC 6.3.4.4). Genes: purA (SAMN02910377_01378, A0A1H7IIA5), purA (CSX00_00660, A0A2G3EDT5)
  IMP + L-aspartate + GTP = N(6)-(1,2-dicarboxyethyl)-AMP + GDP + phosphate + 2 H(+) [RHEA:15753]
Step 2 of 2: adenylosuccinate lyase (EC 4.3.2.2). Genes: SAMN02910377_01471 (A0A1H7IYR0)
  N(6)-(1,2-dicarboxyethyl)-AMP = fumarate + AMP [RHEA:16853]
  (2S)-2-[5-amino-1-(5-phospho-beta-D-ribosyl)imidazole-4-carboxamido]succinate = 5-amino-1-(5-phospho-beta-D-ribosyl)imidazole-4-carboxamide + fumarate [RHEA:23920]
Step 2 of 2: adenylosuccinate lyase (EC 4.3.2.2). Genes: CSX00_13285 (A0A2G3E774)
  (2S)-2-[5-amino-1-(5-phospho-beta-D-ribosyl)imidazole-4-carboxamido]succinate = 5-amino-1-(5-phospho-beta-D-ribosyl)imidazole-4-carboxamide + fumarate [RHEA:23920]
  N(6)-(1,2-dicarboxyethyl)-AMP = fumarate + AMP [RHEA:16853]
